Taurine and hypotaurine metabolism - Cloacibacillus porcorum
KEGG pathway cpor00430
Organism: Cloacibacillus porcorum (Prokaryotes > Bacteria > Synergistota > Cloacibacillus)
Derived from the reference map by orthology, which does not show that the pathway is active here.
Class: Metabolism > Metabolism of other amino acids

## Phosphate acetyltransferase-acetate kinase pathway, acetyl-CoA => acetate (module M00579, complete in this genome)
(1) Acetyl-CoA <=> Acetyl phosphate. Acetyl-CoA + Orthophosphate <=> CoA + Acetyl phosphate (R00230, EC 2.3.1.8). Catalysed by putative phosphotransacetylase: BED41_04165, BED41_08975.
(2) Acetyl phosphate <=> Acetate. ATP + Acetate <=> ADP + Acetyl phosphate (R00315, EC 2.7.2.1). Catalysed by acetate kinase: BED41_06145.

## Further reactions
  L-Cysteate => Taurine. L-Cysteate <=> Taurine + CO2 (R01682, EC 4.1.1.15). Catalysed by glutamate decarboxylase: BED41_13890.
  Taurine => 5-L-Glutamyl-taurine. (5-L-Glutamyl)-peptide + Taurine <=> Peptide + 5-L-Glutamyl-taurine (R01687, EC 2.3.2.2). Catalysed by gamma-glutamyltranspeptidase / glutathione hydrolase: BED41_02585.
  3-Sulfino-L-alanine => Hypotaurine. 3-Sulfino-L-alanine <=> Hypotaurine + CO2 (R02466, EC 4.1.1.15). Catalysed by glutamate decarboxylase: BED41_13890.

## Compounds on the reference map, across all species
Pyruvate; Acetyl-CoA; L-Glutamate; 2-Oxoglutarate; Acetate; L-Alanine; Acetaldehyde; Sulfite; L-Cysteine; Acetyl phosphate; Taurine; L-Cysteate; Hypotaurine; Sulfoacetaldehyde; 3-Sulfino-L-alanine; Cysteamine; Taurocyamine; N-Phosphotaurocyamine; Taurocholate; 2-Hydroxyethanesulfonate; 5-L-Glutamyl-taurine; Aminoacetaldehyde; Sulfoacetate; Sulfoacetyl-CoA

## Modules complete in this genome
  Phosphate acetyltransferase-acetate kinase pathway, acetyl-CoA => acetate (M00579)

## Related pathways
  Cysteine and methionine metabolism; Cyanoamino acid metabolism; Glutathione metabolism; Pyruvate metabolism; Sulfur metabolism
